Organism: Vanilla planifolia
Source: MapMan bin assignment (PLAZA 5.0)

Genes assigned to this bin (3):
- HPP92_003844
- HPP92_010217
- HPP92_023792

MapMan bin: Cell wall organisation > pectin > rhamnogalacturonan I > biosynthesis > beta-1,4-galactosyltransferase
Identifier: 21.3.2.1.3
Parent bin: Cell wall organisation > pectin > rhamnogalacturonan I > biosynthesis
